Methylglyoxal degradation in Paracoccus lutimaris

Class: Secondary metabolite metabolism. Proteins placed by automatic annotation (unreviewed entries).

Sub-pathway: (R)-lactate from methylglyoxal
Step 2 of 2: hydroxyacylglutathione hydrolase (EC 3.1.2.6). Genes: gloB (DFP89_11019, A0A368YUP1)
  an S-(2-hydroxyacyl)glutathione + H2O = a 2-hydroxy carboxylate + glutathione + H(+) [RHEA:21864]
